# Monoterpenoid biosynthesis - Nicotiana tabacum (common tobacco)
KEGG pathway nta00902
Organism: Nicotiana tabacum (common tobacco) (Eukaryotes > Plants > Eudicots > Nightshade family)
The steps and any description are KEGG's general ones. This genome's genes are matched to them by orthology.
Class: Metabolism > Metabolism of terpenoids and polyketides

Monoterpenoids (C10 terpenoids) are a group of terpenoids consisting of two isoprene units. They are derived from geranyl diphosphate (GPP). Most monoterpenoids are volatile oils with highly distinctive aromas and flavors, such as essential oils, turpentine, and oleoresins of coniferous plants. This map shows some examples. The monoterpene ketone l-menthone is specifically converted to l-menthol and d-neomenthol in mature peppermint leaves. The iridoids constitute a family of highly oxygenated monoterpenes, mixtures of which are present in many medicinal plants, such as valerian. They are derived from geraniol or nerol via oxidation of a terminal methyl group. The cyclopentane ring of loganin can itself be cleaved in a further P450-dependent step, leading to secologanin, which provides the carbon skeleton for many powerfully bioactive secondary metabolites of indole alkaloids.

## Reactions
- Geranyl diphosphate => Myrcene. Geranyl diphosphate <=> Myrcene + Diphosphate (R02009, EC 4.2.3.15). Catalysed by (-)-camphene/tricyclene/(4S)-limonene/myrcene synthase: 107785945, 107787835.
- (6E)-8-Hydroxygeraniol => (6E)-8-Oxogeranial. (6E)-8-Hydroxygeraniol + 2 NADP+ <=> (6E)-8-Oxogeranial + 2 NADPH + 2 H+ (R08499, EC 1.1.1.324). Catalysed by 8-hydroxygeraniol dehydrogenase: SAD4 (107772795), 107773242, 107773552.
- Geranyl diphosphate => (S)-Limonene. Geranyl diphosphate <=> (S)-Limonene + Diphosphate (R02013, EC 4.2.3.16). Catalysed by (-)-camphene/tricyclene/(4S)-limonene/myrcene synthase: 107785945, 107787835.
- (-)-Menthone => (+)-Neomenthol. (+)-Neomenthol + NADP+ <=> (-)-Menthone + NADPH + H+ (R02548, EC 1.1.1.208). Catalysed by (+)-neomenthol dehydrogenase: 107759800, 107759802, 107762361, 107769219, 107769229, 107772451, 107783835, 107783838, 107795542, 107805342.
- Geranyl diphosphate => (-)-Camphene. Geranyl diphosphate <=> (-)-Camphene + Diphosphate (R09972, EC 4.2.3.117). Catalysed by (-)-camphene/tricyclene/(4S)-limonene/myrcene synthase: 107785945, 107787835.
